# Acylcarnitine (5E,7E)-Undeca-2,5,7-trienedioylcarnitine (SMP0123994, PW125450)

Organism: Homo sapiens
Category: Metabolite Pathway / Metabolic

## Summary
(5E,7E)-Undeca-2,5,7-trienedioylcarnitine is an acylcarnitine. The general role of acylcarnitines is to transport acyl-groups, organic acids and fatty acids, from the cytoplasm into the mitochondria so that they can be broken down to produce energy. As part of this process, (5E,7E)-undeca-2,5,7-trienedioic acid is first transported into the cell via the long-chain fatty acid transport protein 1 (FATP1). Once inside the cell it undergoes a reaction to form an acyl-CoA derivative called (5E,7E)-undeca-2,5,7-trienedioyl-CoA. This reaction is facilitated by the long-chain fatty-acid CoA ligase 1 protein, which adds a CoA moiety to appropriate acyl groups. Many acyl-CoA groups will then further react with other zwitterionic compounds such as carnitine (to form acylcarnitines) and amino acids (to form acyl amides). The carnitine needed to form acylcarnitines inside the cell is transported into the cell by the organic cation/carnitine transporter 2. In forming an acylcarnitine derivative, (5E,7E)-undeca-2,5,7-trienedioyl-CoA reacts with L-carnitine to form (5E,7E)-undeca-2,5,7-trienedioylcarnitine. This reaction is catalyzed by carnitine O-palmitoyltransferase. This enzyme resides in the mitochondrial outer membrane. While this reaction takes place, the (5E,7E)-undeca-2,5,7-trienedioylcarnitine is moved into the mitochondrial intermembrane space. Following the reaction, the newly synthesized acylcarnitine is transported into the mitochondrial matrix by a mitochondrial carnitine/acylcarnitine carrier protein found in the mitochondrial inner membrane. Once in the matrix, (5E,7E)-undeca-2,5,7-trienedioylcarnitine can react with the carnitine O-palmitoyltransferase 2 enzyme found in the mitochondrial inner membrane to once again form (5E,7E)-undeca-2,5,7-trienedioyl-CoA and L-carnitine. (5E,7E)-Undeca-2,5,7-trienedioyl-CoA then enters into the mitochondrial beta-oxidation pathway to form aceytl-CoA. Acetyl-CoA can go on to enter the TCA cycle, or it can react with L-carnitine to form L-acetylcarnitine in a reaction catalyzed by Carnitine O-acetyltransferase. This reaction can occur in both directions, and L-acetylcarnitine and CoA can react to form acetyl-CoA and L-carnitine in certain circumstances. Finally, acetyl-CoA in the cytosol can be catalyzed by acetyl-CoA carboxylase 1 to form malonyl-CoA, which inhibits the action of carnitine O-palmitoyltransferase 1, thereby preventing (5E,7E)-undeca-2,5,7-trienedioylcarnitine from forming and thereby preventing it from being transported into the mitochondria.

## Proteins
Carnitine O-palmitoyltransferase 1, liver isoform (CPT1A, P50416); Long-chain fatty acid transport protein 1 (SLC27A1, Q6PCB7); Mitochondrial carnitine/acylcarnitine carrier protein (SLC25A20, O43772); Long-chain-fatty-acid--CoA ligase 1 (ACSL1, P33121); Acetyl-CoA carboxylase 1 (ACACA, Q13085); Malonyl-CoA decarboxylase, mitochondrial (MLYCD, O95822); Carnitine O-palmitoyltransferase 2, mitochondrial (CPT2, P23786); Carnitine O-acetyltransferase (CRAT, P43155); Transporter

## Genes in the diagram
SLC22A5

## Compounds and other labels in the diagram
Acetyl-CoA; Adenosine monophosphate; Adenosine triphosphate; Biotin; Carbon dioxide; Coenzyme A; Fatty Acids; L-Acetylcarnitine; L-Carnitine; Magnesium; Malonyl-CoA; Manganese; Pyrophosphate

## Reactions among these elements
1. Malonyl-CoA => Acetyl-CoA + Carbon dioxide; enzyme: Malonyl-CoA decarboxylase, mitochondrial (MLYCD)
2. Acetyl-CoA + L-Carnitine <=> L-Acetylcarnitine + Coenzyme A; enzyme: Carnitine O-acetyltransferase (CRAT)
3. L-Acetylcarnitine + L-Carnitine => Acetyl-CoA + Coenzyme A; enzyme: Carnitine O-acetyltransferase (CRAT)
4. Acetyl-CoA => Malonyl-CoA; enzyme: Acetyl-CoA carboxylase 1 (ACACA)

## References
PMID 1607358, PMID 8584017, PMID 14702039, PMID 12189492, PMID 7892212